NADPH repair (eukaryotes)

Organism: Citrullus lanatus subsp. vulgaris cv. Charleston Gray
Source: WatermelonCyc enzyme list, placed on PMN pathways by enzyme name (computationally predicted pathway/genome database)

Identifier: PWY-8137
Pathway class: Generation of Precursor Metabolites and Energy
Expected taxonomic range: Eukaryota
References: PMID 21994945

Summary (from the reference record of this pathway):
NADPHX is a hydrated form of NADPH, where the hydroxyl group is attached at position 6 of the nicotinamide moiety. NAD(P)H spontaneously hydrates to both the (6S)- and (6R)- isomers. NADHX and NADPHX are inhibitors of several dehydrogenases [PMID 9851831] and it is thus important to eliminate them. This is achieved in eukaryotes by the combined action of two enzymes: EC 4.2.1.93, converts (S)-NADPHX back to NADPH at the expense of ATP. Since both (S)-NADPHX and (R)-NADPHX are formed, but the dehydratase can only dehydrate the S-form, a second enzyme, EC 5.1.99.6, epimerizes the R form to a 60:40 ratio of S/R forms [PMID 21994945]. In prokaryotes the two activities are catalyzed by a single bifunctional enzyme. The dehydratase activity of the prokaryotic enzyme is ADP-dependent, unlike the ATP-dependent eukaryotic enzyme [PMID 21994945] (see NADPH repair (prokaryotes)).

Steps:
1. NADPH + H2O => (S)-NADPHX (RXN-20457; spontaneous)
   follows step 2
2. ATP + (S)-NADPHX => NADPH + ADP + phosphate + H+ (EC 4.2.1.93; RXN-13139)
   enzyme: ATP-dependent NADPH-hydrate dehydratase, encoded by CLCG05G005360
   follows step 4
3. NADPH + H2O => (R)-NADPHX (RXN-20456; spontaneous)
4. (R)-NADPHX => (S)-NADPHX (EC 5.1.99.6; RXN-13142)
   enzyme: NADPHX epimerase, encoded by CLCG11G014410

Genes (2): CLCG05G005360, CLCG11G014410
